Organism: Streptomyces bungoensis. Proteins placed by automatic annotation (unreviewed entries).

Sub-pathway: protein N(6)-(lipoyl)lysine from octanoyl-[acyl-carrier-protein]
Step 1 of 2: lipoyl(octanoyl) transferase (EC 2.3.1.181). Genes: lipB (AQJ66_11485, A0A101T697)
  octanoyl-[ACP] + L-lysyl-[protein] = N(6)-octanoyl-L-lysyl-[protein] + holo-[ACP] + H(+) [RHEA:17665]
Step 2 of 2: lipoyl synthase (EC 2.8.1.8). Genes: lipA (AQJ66_11490, A0A101T6V4)
  [[Fe-S] cluster scaffold protein carrying a second [4Fe-4S](2+) cluster] + N(6)-octanoyl-L-lysyl-[protein] + 2 oxidized [2Fe-2S]-[ferredoxin] + 2 S-adenosyl-L-methionine + 4 H(+) = [[Fe-S] cluster scaffold protein] + N(6)-[(R)-dihydrolipoyl]-L-lysyl-[protein] + 4 Fe(3+) + 2 hydrogen sulfide + 2 5'-deoxyadenosine + 2 L-methionine + 2 reduced [2Fe-2S]-[ferredoxin] [RHEA:16585]

Pathway: protein lipoylation via endogenous pathway (protein modification) in Streptomyces bungoensis.
